Cellulose degradation in Phialophora macrospora

Class: Glycan metabolism. Proteins placed by automatic annotation (unreviewed entries).

Other members. Genes: PV04_01327 (A0A0D2D6K4), PV04_05675 (A0A0D2G2J6)
